Phytohormone action > auxin > perception and signal transduction
Lotus japonicus, MapMan bin assignment (PLAZA 5.0)

Identifier: 11.2.2
Parent bin: Phytohormone action > auxin
Child terms with annotated genes: Phytohormone action > auxin > perception and signal transduction > substrate adaptor of SCF ubiquitin ligase (TIR1/AFB) (6); Phytohormone action > auxin > perception and signal transduction > transcriptional repressor (IAA/AUX) (27); Phytohormone action > auxin > perception and signal transduction > transcriptional co-repressor (TPL/TPR) (7); Phytohormone action > auxin > perception and signal transduction > signal mediator (ARF7/ARF19) (3)

Phytohormone action > auxin > perception and signal transduction > substrate adaptor of SCF ubiquitin ligase (TIR1/AFB) (6):
Lj4g0012889, Lj1g0015670, Lj1g0001755, Lj1g0006513, Lj5g0004781, Lj1g0027142

Phytohormone action > auxin > perception and signal transduction > transcriptional repressor (IAA/AUX) (27):
Lj5g0024280 Lj4g0021637 Lj5g0007982 Lj5g0006480 Lj2g0007769 Lj4g0003272 Lj2g0017783 Lj5g0011060 LjContig00408g0010987 Lj5g0014958 Lj4g0010977 Lj1g0027501 Lj3g0015366 Lj3g0026009 Lj1g0008395 Lj1g0003344 Lj4g0002430 Lj1g0026469 Lj1g0011851 Lj5g0019198 Lj5g0010241 Lj5g0015298 Lj3g0001057 Lj2g0018097 Lj1g0024576
Lj5g0009810 Lj3g0026810

Phytohormone action > auxin > perception and signal transduction > transcriptional co-repressor (TPL/TPR) (7):
Lj3g0002424, Lj3g0018796, Lj4g0012168, Lj4g0021035, Lj5g0011137, Lj5g0016914, Lj6g0004372

Phytohormone action > auxin > perception and signal transduction > signal mediator (ARF7/ARF19) (3):
Lj6g0011381, Lj2g0013747, Lj4g0020050
